# Cellular respiration > glycolysis > methylglyoxal degradation > hydroxy-acyl-glutathione hydrolase (GLX2)

Organism: Vaccinium macrocarpon
Source: MapMan bin assignment (PLAZA 5.0)

Genes assigned to this bin (1):
- vmacro09949

Identifier: 2.1.2.2
Parent bin: Cellular respiration > glycolysis > methylglyoxal degradation
